Organism: Yoonia ponticola. Proteins placed by automatic annotation (unreviewed entries).

Sub-pathway: AMP from ADP
Step 1 of 1: adenylate kinase (EC 2.7.4.3). Genes: adk (FHS72_000366, A0A7W9BHR3), adk (FHS72_001281, A0A7W9BJI5)
  AMP + ATP = 2 ADP [RHEA:12973]

Sub-pathway: AMP from adenine
Step 1 of 1: adenine phosphoribosyltransferase (EC 2.4.2.7). Genes: apt (FHS72_000555, A0A7W9BI79)
  AMP + diphosphate = 5-phospho-alpha-D-ribose 1-diphosphate + adenine [RHEA:16609]

Pathway: AMP biosynthesis via salvage pathway (purine metabolism) in Yoonia ponticola.
